A KEGG organism pathway
Organism: Deinococcus gobiensis (Prokaryotes > Bacteria > Deinococcota > Deinococcus)
The steps and any description are KEGG's general ones. This genome's genes are matched to them by orthology.

[Reactions]
  D-Xylulose <=> D-Xylulose 5-phosphate. ATP + D-Xylulose <=> ADP + D-Xylulose 5-phosphate (R01639, EC 2.7.1.17). Catalysed by xylulokinase: DGo_CA0119.
  D-Xylose <=> D-Xylulose (R01432, EC 5.3.1.5). Catalysed by xylose isomerase: xylA (DGo_CA0714).
  D-Ribulose 5-phosphate <=> D-Xylulose 5-phosphate (R01529, EC 5.1.3.1). Catalysed by ribulose-phosphate 3-epimerase: DGo_CA1667.

Name of this pathway: Pentose and glucuronate interconversions - Deinococcus gobiensis
KEGG pathway dgo00040
Class: Metabolism > Carbohydrate metabolism
